DTTP biosynthesis in Trichoderma citrinoviride

Class: Pyrimidine metabolism. Proteins placed by automatic annotation (unreviewed entries).

Member: thymidylate synthase (EC 2.1.1.45). Genes: BBK36DRAFT_1113937 (A0A2T4BHQ3)
  dUMP + (6R)-5,10-methylene-5,6,7,8-tetrahydrofolate = 7,8-dihydrofolate + dTMP [RHEA:12104]
